# Glycerophospholipid metabolism - Pseudopodoces humilis (Tibetan ground-tit)
KEGG pathway phi00564
Organism: Pseudopodoces humilis (Tibetan ground-tit) (Eukaryotes > Animals > Birds > Passeriformes)
Derived from the reference map by orthology, which does not show that the pathway is active here.
Class: Metabolism > Lipid metabolism

Phosphatidylcholine (PC) biosynthesis, choline => PC (module M00090, complete in this genome)
Step 1: Choline => Choline phosphate. ATP + Choline <=> ADP + Choline phosphate (R01021, EC 2.7.1.32). Catalysed by choline/ethanolamine kinase: CHKB (102101564), CHKA (102101707).
Step 2: Choline phosphate => CDP-choline. CTP + Choline phosphate <=> Diphosphate + CDP-choline (R01890, EC 2.7.7.15). Catalysed by choline-phosphate cytidylyltransferase: PCYT1A (102100486), PCYT1B (102100833).
Step 3: CDP-choline => Phosphatidylcholine. CDP-choline + 1,2-Diacyl-sn-glycerol <=> CMP + Phosphatidylcholine (R01321, EC 2.7.8.2). Catalysed by diacylglycerol cholinephosphotransferase: CHPT1 (102108343); choline/ethanolamine phosphotransferase: CEPT1 (102104902).

Phosphatidylcholine (PC) biosynthesis, PE => PC (module M00091, complete in this genome)
Step 1: Phosphatidylethanolamine => Phosphatidyl-N-methylethanolamine. S-Adenosyl-L-methionine + Phosphatidylethanolamine <=> S-Adenosyl-L-homocysteine + Phosphatidyl-N-methylethanolamine (R02056, EC 2.1.1.17). Catalysed by phosphatidylethanolamine/phosphatidyl-N-methylethanolamine N-methyltransferase: PEMT (102111635).
Step 2: Phosphatidyl-N-methylethanolamine => Phosphatidyl-N-dimethylethanolamine. S-Adenosyl-L-methionine + Phosphatidyl-N-methylethanolamine <=> S-Adenosyl-L-homocysteine + Phosphatidyl-N-dimethylethanolamine (R03424, EC 2.1.1.71). Catalysed by phosphatidylethanolamine/phosphatidyl-N-methylethanolamine N-methyltransferase: PEMT.
Step 3: Phosphatidyl-N-dimethylethanolamine => Phosphatidylcholine. S-Adenosyl-L-methionine + Phosphatidyl-N-dimethylethanolamine <=> S-Adenosyl-L-homocysteine + Phosphatidylcholine (R01320, EC 2.1.1.71). Catalysed by phosphatidylethanolamine/phosphatidyl-N-methylethanolamine N-methyltransferase: PEMT.

Phosphatidylethanolamine (PE) biosynthesis, ethanolamine => PE (module M00092, complete in this genome)
Step 1: Ethanolamine => Ethanolamine phosphate. ATP + Ethanolamine <=> ADP + Ethanolamine phosphate (R01468, EC 2.7.1.82). Catalysed by ethanolamine kinase: ETNK2 (102100624), ETNK1 (102111399); choline/ethanolamine kinase: CHKB, CHKA.
Step 2: Ethanolamine phosphate => CDP-ethanolamine. CTP + Ethanolamine phosphate <=> Diphosphate + CDP-ethanolamine (R02038, EC 2.7.7.14). Catalysed by ethanolamine-phosphate cytidylyltransferase: PCYT2 (102105267).
Step 3: CDP-ethanolamine => Phosphatidylethanolamine. CDP-ethanolamine + 1,2-Diacyl-sn-glycerol <=> CMP + Phosphatidylethanolamine (R02057, EC 2.7.8.1). Catalysed by ethanolaminephosphotransferase: 102108852, SELENOI (102113784); choline/ethanolamine phosphotransferase: CEPT1.

Phosphatidylethanolamine (PE) biosynthesis, PA => PS => PE (module M00093, partly present)
Step 1: Phosphatidate => CDP-diacylglycerol. CTP + Phosphatidate <=> Diphosphate + CDP-diacylglycerol (R01799, EC 2.7.7.41). Catalysed by phosphatidate cytidylyltransferase: CDS2 (102106530), CDS1 (102110709).
Step 2: CDP-diacylglycerol => Phosphatidylserine. Reaction R01800. No gene is listed for this step.
Step 3: Phosphatidylserine => Phosphatidylethanolamine. Phosphatidylserine <=> Phosphatidylethanolamine + CO2 (R02055, EC 4.1.1.65). Catalysed by phosphatidylserine decarboxylase: PISD (102114551).

Further reactions
* Choline => Acetylcholine. Acetyl-CoA + Choline <=> CoA + Acetylcholine (R01023, EC 2.3.1.6). Catalysed by choline O-acetyltransferase: CHAT (102110760).
* Acetylcholine => Choline. Acetylcholine + H2O <=> Choline + Acetate (R01026, EC 3.1.1.7). Catalysed by acetylcholinesterase: ACHE (102108729).
* Choline phosphate => Choline. Choline phosphate + H2O <=> Choline + Orthophosphate (R06871, EC 3.1.3.75). Catalysed by phosphoethanolamine/phosphocholine phosphatase: PHOSPHO1 (102101486).
* Phosphatidylcholine => Phosphatidate. Phosphatidylcholine + H2O <=> Phosphatidate + Choline (R01310, EC 3.1.4.4). Catalysed by phospholipase D1/2: PLD1 (102101034); phospholipase D3/4: PLD4 (102104264), PLD3 (102114089).
* Phosphatidate => 1,2-Diacyl-sn-glycerol. Phosphatidate + H2O <=> 1,2-Diacyl-sn-glycerol + Orthophosphate (R02239, EC 3.1.3.4). Catalysed by phospholipid phosphatase: PLPP2 (102101243), PLPP1 (102107198), PLPP3 (102111145); phosphatidate phosphatase LPIN: LPIN3 (102099088), LPIN2 (102103045), LPIN1 (102103187); diacylglycerol diphosphate phosphatase / phosphatidate phosphatase: PLPP4 (102104757), PLPP5 (102104906).
* 1,2-Diacyl-sn-glycerol => Phosphatidate. ATP + 1,2-Diacyl-sn-glycerol <=> ADP + Phosphatidate (R02240, EC 2.7.1.107). Catalysed by diacylglycerol kinase (ATP): DGKZ (102100479), DGKD (102100559), DGKE (102100865), DGKI (102104053), DGKG (102104417), DGKB (102106097), DGKH (102111495), DGKQ (102111597), DGKK (102112305).
* Phosphatidylcholine => 1-Acyl-sn-glycero-3-phosphocholine. Phosphatidylcholine + H2O <=> 1-Acyl-sn-glycero-3-phosphocholine + Fatty acid (R01315, EC 3.1.1.4). Catalysed by secretory phospholipase A2: PLA2G3 (102099367), PLA2G10 (102100238), LOC102102576 (102102576), LOC102108410 (102108410), 102108592, PLA2G1B (102109359), PLA2G12A (102111248), LOC102111266 (102111266), PROCA1 (102113445), PLA2G12B (102113839); phospholipase B1, membrane-associated: 106628704, PLB1 (106628705); cytosolic phospholipase A2: PLA2G4A (102105390), 102106236, 102106432, PLA2G4F (102106617), 102109055, 102109241, 102109420, 102109599, 102109777, 102109958; calcium-independent phospholipase A2: PLA2G6 (102111464).
* 1-Acyl-sn-glycero-3-phosphocholine => Phosphatidylcholine. Acyl-CoA + 1-Acyl-sn-glycero-3-phosphocholine <=> CoA + Phosphatidylcholine (R01318, EC 2.3.1.23). Catalysed by lysophosphatidylcholine acyltransferase / lyso-PAF acetyltransferase: LPCAT2 (102106876), LPCAT1 (102107582); lysophospholipid acyltransferase 5: LPCAT3 (102112295).
* Phosphatidylcholine => 1-Acyl-sn-glycero-3-phosphocholine. Phosphatidylcholine + Sterol <=> 1-Acyl-sn-glycero-3-phosphocholine + Steryl ester (R02114, EC 2.3.1.43). Catalysed by lecithin-cholesterol acyltransferase: LCAT (102109484).
* 1-Acyl-sn-glycero-3-phosphocholine => sn-Glycero-3-phosphocholine. 1-Acyl-sn-glycero-3-phosphocholine + H2O <=> sn-Glycero-3-phosphocholine + Fatty acid (R02746, EC 3.1.1.5). Catalysed by lysophospholipase I: LYPLA1 (102105534); lysophospholipase III: PLA2G15 (102104657); phospholipase B1, membrane-associated: 106628704, PLB1; lysophospholipid hydrolase: PNPLA6 (102099245), PNPLA7 (102112564).
* sn-Glycero-3-phosphocholine => sn-Glycerol 3-phosphate + Choline. sn-Glycero-3-phosphocholine + H2O <=> Choline + sn-Glycerol 3-phosphate (R01030, EC 3.1.4.2). Catalysed by glycerophosphocholine phosphodiesterase GPCPD1: GPCPD1 (102106750); glycerophosphocholine phosphodiesterase: GDPD5 (102113497).
* sn-Glycerol 3-phosphate <=> Glycerone phosphate. sn-Glycerol 3-phosphate + NAD+ <=> Glycerone phosphate + NADH + H+ (R00842, EC 1.1.1.8). Catalysed by glycerol-3-phosphate dehydrogenase (NAD+): 102105356, GPD1 (102106269), GPD1L (102112664).
* Glycerone phosphate => Acylglycerone phosphate. Acyl-CoA + Glycerone phosphate <=> CoA + Acylglycerone phosphate (R01013, EC 2.3.1.42). Catalysed by glyceronephosphate O-acyltransferase: GNPAT (102103719).
* 1-Acyl-sn-glycerol 3-phosphate => Phosphatidate. Phosphatidate + CoA <=> 1-Acyl-sn-glycerol 3-phosphate + Acyl-CoA (R02241, EC 2.3.1.51). Catalysed by lysophosphatidate acyltransferase: AGPAT1 (102101003), 102105871, AGPAT1 (102106346), AGPAT2 (102114564); lysocardiolipin and lysophospholipid acyltransferase: LCLAT1 (102106370); lysophospholipid acyltransferase 1/2: MBOAT1 (102099338), MBOAT2 (102107414); lysophosphatidic acid acyltransferase / lysophosphatidylinositol acyltransferase: AGPAT4 (102100802), AGPAT3 (102105996); lysophosphatidiate acyltransferase: AGPAT5 (102112238).
* sn-Glycerol 3-phosphate <=> Glycerone phosphate. sn-Glycerol 3-phosphate + FAD <=> Glycerone phosphate + FADH2 (R00848, EC 1.1.5.3). Catalysed by glycerol-3-phosphate dehydrogenase: GPD2 (102109711).
* sn-Glycerol 3-phosphate => 1-Acyl-sn-glycerol 3-phosphate. sn-Glycerol 3-phosphate + Acyl-CoA <=> 1-Acyl-sn-glycerol 3-phosphate + CoA (R00851, EC 2.3.1.15). Catalysed by glycerol-3-phosphate O-acyltransferase 1/2: GPAM (102109768), 102110297; glycerol-3-phosphate O-acyltransferase 3/4: GPAT4 (102101737), 102110335, 102110519.
* CDP-glycerol => sn-Glycerol 3-phosphate. CDP-glycerol + H2O <=> CMP + sn-Glycerol 3-phosphate (R00855, EC 3.6.1.16). Catalysed by manganese-dependent ADP-ribose/CDP-alcohol diphosphatase: ADPRM (102102216).
* Phosphatidylcholine => Phosphatidylserine. Phosphatidylcholine + L-Serine <=> Phosphatidylserine + Choline (R07377). Catalysed by phosphatidylserine synthase 1: PTDSS1 (102110556).
* Phosphatidylserine => 2-Acyl-sn-glycero-3-phosphoserine. Phosphatidylserine + H2O <=> 2-Acyl-sn-glycero-3-phosphoserine + Fatty acid (R04034, EC 3.1.1.111). Catalysed by phosphatidylserine sn-1 acylhydrolase: PLA1A (102106179).
* 2-Acyl-sn-glycero-3-phosphocholine => sn-Glycero-3-phosphocholine. 2-Acyl-sn-glycero-3-phosphocholine + H2O <=> sn-Glycero-3-phosphocholine + Fatty acid (R02747, EC 3.1.1.5). Catalysed by lysophospholipase II: LYPLA2 (102112955); phospholipase B1, membrane-associated: 106628704, PLB1; lysophospholipid hydrolase: PNPLA6, PNPLA7.
* Phosphatidylethanolamine => Phosphatidate. Phosphatidylethanolamine + H2O <=> Ethanolamine + Phosphatidate (R02051, EC 3.1.4.4). Catalysed by phospholipase D1/2: PLD1; phospholipase D3/4: PLD4, PLD3.
* Phosphatidylethanolamine => Ethanolamine phosphate + 1,2-Diacyl-sn-glycerol. Phosphatidylethanolamine + H2O <=> 1,2-Diacyl-sn-glycerol + Ethanolamine phosphate (R02052, EC 3.1.4.62). Catalysed by sphingomyelin synthase / ceramide phosphoethanolamine synthase / phosphatidylethanolamine phospholipase C: SGMS1 (102106139), SGMS2 (102109103); ceramide phosphoethanolamine synthase / phosphatidylethanolamine phospholipase C: SAMD8 (102102672).
* Ethanolamine phosphate => Acetaldehyde. Ethanolamine phosphate + H2O <=> Acetaldehyde + Ammonia + Orthophosphate (R00748, EC 4.2.3.2). Catalysed by ethanolamine-phosphate phospho-lyase: ETNPPL (102110492).
* Ethanolamine phosphate => Ethanolamine. Ethanolamine phosphate + H2O <=> Ethanolamine + Orthophosphate (R06870, EC 3.1.3.75). Catalysed by phosphoethanolamine/phosphocholine phosphatase: PHOSPHO1.
* Phosphatidylethanolamine => 1-Acyl-sn-glycero-3-phosphoethanolamine. Phosphatidylethanolamine + H2O <=> 1-Acyl-sn-glycero-3-phosphoethanolamine + Fatty acid (R02053, EC 3.1.1.4). Catalysed by secretory phospholipase A2: PLA2G3, PLA2G10, LOC102102576, LOC102108410, 102108592, PLA2G1B, PLA2G12A, LOC102111266, PROCA1, PLA2G12B; phospholipase B1, membrane-associated: 106628704, PLB1; cytosolic phospholipase A2: PLA2G4A, 102106236, 102106432, PLA2G4F, 102109055, 102109241, 102109420, 102109599, 102109777, 102109958; calcium-independent phospholipase A2: PLA2G6.
* 1-Acyl-sn-glycero-3-phosphoethanolamine => sn-Glycero-3-phosphoethanolamine. 1-Acyl-sn-glycero-3-phosphoethanolamine + H2O <=> Fatty acid + sn-Glycero-3-phosphoethanolamine (R03416, EC 3.1.1.5). Catalysed by lysophospholipase I: LYPLA1; phospholipase B1, membrane-associated: 106628704, PLB1; lysophospholipid hydrolase: PNPLA6, PNPLA7.
* sn-Glycero-3-phosphoethanolamine => Ethanolamine + sn-Glycerol 3-phosphate. sn-Glycero-3-phosphoethanolamine + H2O <=> Ethanolamine + sn-Glycerol 3-phosphate (R01470, EC 3.1.4.2). Catalysed by glycerophosphocholine phosphodiesterase GPCPD1: GPCPD1; glycerophosphocholine phosphodiesterase: GDPD5.
* 1-Acyl-sn-glycero-3-phosphoethanolamine => Phosphatidylethanolamine. Phosphatidylethanolamine + CoA <=> 1-Acyl-sn-glycero-3-phosphoethanolamine + Acyl-CoA (R04480, EC 2.3.1.23). Catalysed by lysophospholipid acyltransferase 5: LPCAT3; lysophospholipid acyltransferase 1/2: MBOAT1, MBOAT2.
* 2-Acyl-sn-glycero-3-phosphoethanolamine => sn-Glycero-3-phosphoethanolamine. 2-Acyl-sn-glycero-3-phosphoethanolamine + H2O <=> Fatty acid + sn-Glycero-3-phosphoethanolamine (R03417, EC 3.1.1.5). Catalysed by lysophospholipase II: LYPLA2; phospholipase B1, membrane-associated: 106628704, PLB1; lysophospholipid hydrolase: PNPLA6, PNPLA7.
* Phosphatidylethanolamine => Phosphatidylserine. Phosphatidylethanolamine + L-Serine <=> Phosphatidylserine + Ethanolamine (R07376, EC 2.7.8.29). Catalysed by phosphatidylserine synthase 2: PTDSS2 (102106200).
* CDP-diacylglycerol => Phosphatidylglycerophosphate. CDP-diacylglycerol + sn-Glycerol 3-phosphate <=> CMP + Phosphatidylglycerophosphate (R01801, EC 2.7.8.5). Catalysed by CDP-diacylglycerol---glycerol-3-phosphate 3-phosphatidyltransferase: PGS1 (102101053).
* CDP-diacylglycerol + Phosphatidylglycerol => Cardiolipin. Phosphatidylglycerol + CDP-diacylglycerol <=> Cardiolipin + CMP (R02030, EC 2.7.8.41). Catalysed by cardiolipin synthase (CMP-forming): CRLS1 (102110209).
* Monolysocardiolipin => Cardiolipin. Acyl-CoA + Monolysocardiolipin <=> CoA + Cardiolipin (R09037, EC 2.3.1.-). Catalysed by monolysocardiolipin acyltransferase: TAFAZZIN (102111741); lysocardiolipin and lysophospholipid acyltransferase: LCLAT1.
* CDP-diacylglycerol => 1-Phosphatidyl-D-myo-inositol. CDP-diacylglycerol + myo-Inositol <=> CMP + 1-Phosphatidyl-D-myo-inositol (R01802, EC 2.7.8.11). Catalysed by CDP-diacylglycerol--inositol 3-phosphatidyltransferase: CDIPT (102106909).
* 1-Acylglycerophosphoinositol => 1-Phosphatidyl-D-myo-inositol. Acyl-CoA + 1-Acylglycerophosphoinositol <=> CoA + 1-Phosphatidyl-D-myo-inositol (R09034, EC 2.3.1.-). Catalysed by lysocardiolipin and lysophospholipid acyltransferase: LCLAT1; lysophospholipid acyltransferase 7: MBOAT7 (102105279); lysophosphatidic acid acyltransferase / lysophosphatidylinositol acyltransferase: AGPAT4, AGPAT3.
* 1-Acyl-sn-glycero-3-phosphoserine => Phosphatidylserine. Acyl-CoA + 1-Acyl-sn-glycero-3-phosphoserine <=> CoA + Phosphatidylserine (R09035, EC 2.3.1.-). Catalysed by lysophospholipid acyltransferase 5: LPCAT3; lysophospholipid acyltransferase 1/2: MBOAT1, MBOAT2.
* 1-Acyl-sn-glycero-3-phosphoglycerol => Phosphatidylglycerol. Acyl-CoA + 1-Acyl-sn-glycero-3-phosphoglycerol <=> CoA + Phosphatidylglycerol (R09036, EC 2.3.1.-). Catalysed by lysophosphatidylcholine acyltransferase / lyso-PAF acetyltransferase: LPCAT2, LPCAT1; lysocardiolipin and lysophospholipid acyltransferase: LCLAT1; lysophosphatidylglycerol acyltransferase 1: LPGAT1 (102103734).

Modules complete in this genome
* Phosphatidylcholine (PC) biosynthesis, choline => PC (M00090)
* Phosphatidylcholine (PC) biosynthesis, PE => PC (M00091)
* Phosphatidylethanolamine (PE) biosynthesis, ethanolamine => PE (M00092)
